Organism: Nocardia transvalensis. Proteins placed by automatic annotation (unreviewed entries).

Member: 2-phospho-L-lactate transferase (EC 2.7.8.28). Genes: fbiA (BJY24_001214, A0A7W9UGP1)
  enolpyruvoyl-2-diphospho-5'-guanosine + 7,8-didemethyl-8-hydroxy-5-deazariboflavin = dehydro coenzyme F420-0 + GMP + H(+) [RHEA:27510]
Member: phosphoenolpyruvate guanylyltransferase (EC 2.7.7.105). Genes: fbiD (BJY24_000537, A0A7W9UGG7)
  phosphoenolpyruvate + GTP + H(+) = enolpyruvoyl-2-diphospho-5'-guanosine + diphosphate [RHEA:30519]
Member: coenzyme F420-1:gamma-L-glutamate ligase (EC 6.3.2.34); coenzyme F420-0:L-glutamate ligase (EC 6.3.2.31); dehydro coenzyme F420 reductase (EC 1.3.8.17). Genes: fbiB (BJY24_001213, A0A7W9UGQ4)
  oxidized coenzyme F420-1 + GTP + L-glutamate = oxidized coenzyme F420-2 + GDP + phosphate + H(+) [RHEA:30523]
  oxidized coenzyme F420-0 + GTP + L-glutamate = oxidized coenzyme F420-1 + GDP + phosphate + H(+) [RHEA:30555]
  oxidized coenzyme F420-0 + FMN + H(+) = dehydro coenzyme F420-0 + FMNH2 [RHEA:60360]

Pathway: coenzyme F420 biosynthesis (cofactor biosynthesis) in Nocardia transvalensis.
